ecModel_batch_curated (Yeast-Species-GEMs, ec_Schizosaccharomyces_pombe_GEM): Biosynthesis of secondary metabolites (part 4 of 6)
Organism: Schizosaccharomyces pombe
893 reactions and 231 genes.

515. PS synthase (1-16:1, 2-16:1), ER membrane (No1)
   CDP-diacylglycerol (1-16:1, 2-16:1) [endoplasmic reticulum membrane] + L-serine [endoplasmic reticulum membrane] + 0.00011871 prot_O94584 [cytoplasm] → H+ [endoplasmic reticulum membrane] + CMP [endoplasmic reticulum membrane] + phosphatidyl-L-serine (1-16:1, 2-16:1) [endoplasmic reticulum membrane]
   Genes: PSS_SCHPO

516. CDP-diacylglycerol synthase (1-16:1, 2-16:1), ER membrane (reversible) (No1)
   diphosphate [endoplasmic reticulum membrane] + CDP-diacylglycerol (1-16:1, 2-16:1) [endoplasmic reticulum membrane] + 3.1141e-05 prot_Q9P381 [cytoplasm] → H+ [endoplasmic reticulum membrane] + phosphatidate (1-16:1, 2-16:1) [endoplasmic reticulum membrane] + CTP [endoplasmic reticulum membrane]
   Genes: CDSH_SCHPO

517. PA phosphatase (1-16:1, 2-16:1), ER membrane, EC 3.1.3.4
   H2O + phosphatidate (1-16:1, 2-16:1) → phosphate + diglyceride (1-16:1, 2-16:1)  (endoplasmic reticulum membrane)
   Genes: NED1_SCHPO

518. ethanolaminephosphotransferase (1-16:1, 2-16:1), ER membrane, EC 2.7.8.1, 2.7.8.2
   diglyceride (1-16:1, 2-16:1) + CDP-ethanolamine → H+ + CMP + phosphatidylethanolamine (1-16:1, 2-16:1)  (endoplasmic reticulum membrane)
   Genes: YF3A_SCHPO

519. PE methyltransferase (1-16:1, 2-16:1), ER membrane (arm)
   S-adenosyl-L-methionine + phosphatidylethanolamine (1-16:1, 2-16:1) → pmet_r_2489  (endoplasmic reticulum membrane)
   Genes: CHO2_SCHPO or PLMT_SCHPO

520. PE methyltransferase (1-16:1, 2-16:1), ER membrane (No1)
   9.7012e-06 prot_O74787 [cytoplasm] + pmet_r_2489 [endoplasmic reticulum membrane] → H+ [endoplasmic reticulum membrane] + S-adenosyl-L-homocysteine [endoplasmic reticulum membrane] + phosphatidyl-N-methylethanolamine (1-16:1, 2-16:1) [endoplasmic reticulum membrane]
   Genes: CHO2_SCHPO

521. phosphatidyl-N-methylethanolamine methyltransferase (1-16:1, 2-16:1), ER membrane (No1)
   S-adenosyl-L-methionine [endoplasmic reticulum membrane] + phosphatidyl-N-methylethanolamine (1-16:1, 2-16:1) [endoplasmic reticulum membrane] + 3.9683e-05 prot_O74827 [cytoplasm] → H+ [endoplasmic reticulum membrane] + S-adenosyl-L-homocysteine [endoplasmic reticulum membrane] + phosphatidyl-N,N-dimethylethanolamine (1-16:1, 2-16:1) [endoplasmic reticulum membrane]
   Genes: PLMT_SCHPO

522. phosphatidyl-N,N-dimethylethanolamine methyltransferase (1-16:1, 2-16:1), ER membrane (No1)
   S-adenosyl-L-methionine [endoplasmic reticulum membrane] + phosphatidyl-N,N-dimethylethanolamine (1-16:1, 2-16:1) [endoplasmic reticulum membrane] + 3.9683e-05 prot_O74827 [cytoplasm] → H+ [endoplasmic reticulum membrane] + S-adenosyl-L-homocysteine [endoplasmic reticulum membrane] + phosphatidylcholine (1-16:1, 2-16:1) [endoplasmic reticulum membrane]
   Genes: PLMT_SCHPO

523. PE methyltransferase (1-16:1, 2-16:1), ER membrane (No2)
   3.9683e-05 prot_O74827 [cytoplasm] + pmet_r_2489 [endoplasmic reticulum membrane] → H+ [endoplasmic reticulum membrane] + S-adenosyl-L-homocysteine [endoplasmic reticulum membrane] + phosphatidyl-N-methylethanolamine (1-16:1, 2-16:1) [endoplasmic reticulum membrane]
   Genes: PLMT_SCHPO

524. cholinephosphotransferase (1-16:1, 2-16:1), ER membrane, EC 2.7.8.1, 2.7.8.2
   diglyceride (1-16:1, 2-16:1) + CDP-choline → H+ + CMP + phosphatidylcholine (1-16:1, 2-16:1)  (endoplasmic reticulum membrane)
   Genes: YF3A_SCHPO

525. DAG kinase (1-16:1, 2-16:1), ER membrane (No1)
   diglyceride (1-16:1, 2-16:1) [endoplasmic reticulum membrane] + CTP [endoplasmic reticulum membrane] + 1.3889e-05 prot_P87170 [cytoplasm] → H+ [endoplasmic reticulum membrane] + phosphatidate (1-16:1, 2-16:1) [endoplasmic reticulum membrane] + CDP [endoplasmic reticulum membrane]
   Genes: DGK1_SCHPO

526. CDP-diacylglycerol synthase (1-18:1, 2-16:1), ER membrane (No1)
   H+ [endoplasmic reticulum membrane] + phosphatidate (1-18:1, 2-16:1) [endoplasmic reticulum membrane] + CTP [endoplasmic reticulum membrane] + 3.1141e-05 prot_Q9P381 [cytoplasm] → diphosphate [endoplasmic reticulum membrane] + CDP-diacylglycerol (1-18:1, 2-16:1) [endoplasmic reticulum membrane]
   Genes: CDSH_SCHPO

527. PS synthase (1-18:1, 2-16:1), ER membrane (No1)
   CDP-diacylglycerol (1-18:1, 2-16:1) [endoplasmic reticulum membrane] + L-serine [endoplasmic reticulum membrane] + 0.00011871 prot_O94584 [cytoplasm] → H+ [endoplasmic reticulum membrane] + CMP [endoplasmic reticulum membrane] + phosphatidyl-L-serine (1-18:1, 2-16:1) [endoplasmic reticulum membrane]
   Genes: PSS_SCHPO

528. CDP-diacylglycerol synthase (1-18:1, 2-16:1), ER membrane (reversible) (No1)
   diphosphate [endoplasmic reticulum membrane] + CDP-diacylglycerol (1-18:1, 2-16:1) [endoplasmic reticulum membrane] + 3.1141e-05 prot_Q9P381 [cytoplasm] → H+ [endoplasmic reticulum membrane] + phosphatidate (1-18:1, 2-16:1) [endoplasmic reticulum membrane] + CTP [endoplasmic reticulum membrane]
   Genes: CDSH_SCHPO

529. PA phosphatase (1-18:1, 2-16:1), ER membrane, EC 3.1.3.4
   H2O + phosphatidate (1-18:1, 2-16:1) → phosphate + diglyceride (1-18:1, 2-16:1)  (endoplasmic reticulum membrane)
   Genes: NED1_SCHPO

530. ethanolaminephosphotransferase (1-18:1, 2-16:1), ER membrane, EC 2.7.8.1, 2.7.8.2
   diglyceride (1-18:1, 2-16:1) + CDP-ethanolamine → H+ + CMP + phosphatidylethanolamine (1-18:1, 2-16:1)  (endoplasmic reticulum membrane)
   Genes: YF3A_SCHPO

531. PE methyltransferase (1-18:1, 2-16:1), ER membrane (arm)
   S-adenosyl-L-methionine + phosphatidylethanolamine (1-18:1, 2-16:1) → pmet_r_2491  (endoplasmic reticulum membrane)
   Genes: CHO2_SCHPO or PLMT_SCHPO

532. PE methyltransferase (1-18:1, 2-16:1), ER membrane (No1)
   9.7012e-06 prot_O74787 [cytoplasm] + pmet_r_2491 [endoplasmic reticulum membrane] → H+ [endoplasmic reticulum membrane] + S-adenosyl-L-homocysteine [endoplasmic reticulum membrane] + phosphatidyl-N-methylethanolamine (1-18:1, 2-16:1) [endoplasmic reticulum membrane]
   Genes: CHO2_SCHPO

533. phosphatidyl-N-methylethanolamine methyltransferase (1-18:1, 2-16:1), ER membrane (No1)
   S-adenosyl-L-methionine [endoplasmic reticulum membrane] + phosphatidyl-N-methylethanolamine (1-18:1, 2-16:1) [endoplasmic reticulum membrane] + 3.9683e-05 prot_O74827 [cytoplasm] → H+ [endoplasmic reticulum membrane] + S-adenosyl-L-homocysteine [endoplasmic reticulum membrane] + phosphatidyl-N,N-dimethylethanolamine (1-18:1, 2-16:1) [endoplasmic reticulum membrane]
   Genes: PLMT_SCHPO

534. phosphatidyl-N,N-dimethylethanolamine methyltransferase (1-18:1, 2-16:1), ER membrane (No1)
   S-adenosyl-L-methionine [endoplasmic reticulum membrane] + phosphatidyl-N,N-dimethylethanolamine (1-18:1, 2-16:1) [endoplasmic reticulum membrane] + 3.9683e-05 prot_O74827 [cytoplasm] → H+ [endoplasmic reticulum membrane] + S-adenosyl-L-homocysteine [endoplasmic reticulum membrane] + phosphatidylcholine (1-18:1, 2-16:1) [endoplasmic reticulum membrane]
   Genes: PLMT_SCHPO

535. PE methyltransferase (1-18:1, 2-16:1), ER membrane (No2)
   3.9683e-05 prot_O74827 [cytoplasm] + pmet_r_2491 [endoplasmic reticulum membrane] → H+ [endoplasmic reticulum membrane] + S-adenosyl-L-homocysteine [endoplasmic reticulum membrane] + phosphatidyl-N-methylethanolamine (1-18:1, 2-16:1) [endoplasmic reticulum membrane]
   Genes: PLMT_SCHPO

536. cholinephosphotransferase (1-18:1, 2-16:1), ER membrane, EC 2.7.8.1, 2.7.8.2
   diglyceride (1-18:1, 2-16:1) + CDP-choline → H+ + CMP + phosphatidylcholine (1-18:1, 2-16:1)  (endoplasmic reticulum membrane)
   Genes: YF3A_SCHPO

537. DAG kinase (1-18:1, 2-16:1), ER membrane (No1)
   diglyceride (1-18:1, 2-16:1) [endoplasmic reticulum membrane] + CTP [endoplasmic reticulum membrane] + 1.3889e-05 prot_P87170 [cytoplasm] → H+ [endoplasmic reticulum membrane] + phosphatidate (1-18:1, 2-16:1) [endoplasmic reticulum membrane] + CDP [endoplasmic reticulum membrane]
   Genes: DGK1_SCHPO

538. CDP-diacylglycerol synthase (1-16:0, 2-18:1), ER membrane (No1)
   H+ [endoplasmic reticulum membrane] + phosphatidate (1-16:0, 2-18:1) [endoplasmic reticulum membrane] + CTP [endoplasmic reticulum membrane] + 3.1141e-05 prot_Q9P381 [cytoplasm] → diphosphate [endoplasmic reticulum membrane] + CDP-diacylglycerol (1-16:0, 2-18:1) [endoplasmic reticulum membrane]
   Genes: CDSH_SCHPO

539. PS synthase (1-16:0, 2-18:1), ER membrane (No1)
   CDP-diacylglycerol (1-16:0, 2-18:1) [endoplasmic reticulum membrane] + L-serine [endoplasmic reticulum membrane] + 0.00011871 prot_O94584 [cytoplasm] → H+ [endoplasmic reticulum membrane] + CMP [endoplasmic reticulum membrane] + phosphatidyl-L-serine (1-16:0, 2-18:1) [endoplasmic reticulum membrane]
   Genes: PSS_SCHPO

540. CDP-diacylglycerol synthase (1-16:0, 2-18:1), ER membrane (reversible) (No1)
   diphosphate [endoplasmic reticulum membrane] + CDP-diacylglycerol (1-16:0, 2-18:1) [endoplasmic reticulum membrane] + 3.1141e-05 prot_Q9P381 [cytoplasm] → H+ [endoplasmic reticulum membrane] + phosphatidate (1-16:0, 2-18:1) [endoplasmic reticulum membrane] + CTP [endoplasmic reticulum membrane]
   Genes: CDSH_SCHPO

541. PA phosphatase (1-16:0, 2-18:1), ER membrane, EC 3.1.3.4
   H2O + phosphatidate (1-16:0, 2-18:1) → phosphate + diglyceride (1-16:0, 2-18:1)  (endoplasmic reticulum membrane)
   Genes: NED1_SCHPO

542. ethanolaminephosphotransferase (1-16:0, 2-18:1), ER membrane, EC 2.7.8.1, 2.7.8.2
   diglyceride (1-16:0, 2-18:1) + CDP-ethanolamine → H+ + CMP + phosphatidylethanolamine (1-16:0, 2-18:1)  (endoplasmic reticulum membrane)
   Genes: YF3A_SCHPO

543. PE methyltransferase (1-16:0, 2-18:1), ER membrane (arm)
   S-adenosyl-L-methionine + phosphatidylethanolamine (1-16:0, 2-18:1) → pmet_r_2492  (endoplasmic reticulum membrane)
   Genes: CHO2_SCHPO or PLMT_SCHPO

544. PE methyltransferase (1-16:0, 2-18:1), ER membrane (No1)
   9.7012e-06 prot_O74787 [cytoplasm] + pmet_r_2492 [endoplasmic reticulum membrane] → H+ [endoplasmic reticulum membrane] + S-adenosyl-L-homocysteine [endoplasmic reticulum membrane] + phosphatidyl-N-methylethanolamine (1-16:0, 2-18:1) [endoplasmic reticulum membrane]
   Genes: CHO2_SCHPO

545. phosphatidyl-N-methylethanolamine methyltransferase (1-16:0, 2-18:1), ER membrane (No1)
   S-adenosyl-L-methionine [endoplasmic reticulum membrane] + phosphatidyl-N-methylethanolamine (1-16:0, 2-18:1) [endoplasmic reticulum membrane] + 3.9683e-05 prot_O74827 [cytoplasm] → H+ [endoplasmic reticulum membrane] + S-adenosyl-L-homocysteine [endoplasmic reticulum membrane] + phosphatidyl-N,N-dimethylethanolamine (1-16:0, 2-18:1) [endoplasmic reticulum membrane]
   Genes: PLMT_SCHPO

546. phosphatidyl-N,N-dimethylethanolamine methyltransferase (1-16:0, 2-18:1), ER membrane (No1)
   S-adenosyl-L-methionine [endoplasmic reticulum membrane] + phosphatidyl-N,N-dimethylethanolamine (1-16:0, 2-18:1) [endoplasmic reticulum membrane] + 3.9683e-05 prot_O74827 [cytoplasm] → H+ [endoplasmic reticulum membrane] + S-adenosyl-L-homocysteine [endoplasmic reticulum membrane] + phosphatidylcholine (1-16:0, 2-18:1) [endoplasmic reticulum membrane]
   Genes: PLMT_SCHPO

547. PE methyltransferase (1-16:0, 2-18:1), ER membrane (No2)
   3.9683e-05 prot_O74827 [cytoplasm] + pmet_r_2492 [endoplasmic reticulum membrane] → H+ [endoplasmic reticulum membrane] + S-adenosyl-L-homocysteine [endoplasmic reticulum membrane] + phosphatidyl-N-methylethanolamine (1-16:0, 2-18:1) [endoplasmic reticulum membrane]
   Genes: PLMT_SCHPO

548. cholinephosphotransferase (1-16:0, 2-18:1), ER membrane, EC 2.7.8.1, 2.7.8.2
   diglyceride (1-16:0, 2-18:1) + CDP-choline → H+ + CMP + phosphatidylcholine (1-16:0, 2-18:1)  (endoplasmic reticulum membrane)
   Genes: YF3A_SCHPO

549. DAG kinase (1-16:0, 2-18:1), ER membrane (No1)
   diglyceride (1-16:0, 2-18:1) [endoplasmic reticulum membrane] + CTP [endoplasmic reticulum membrane] + 1.3889e-05 prot_P87170 [cytoplasm] → H+ [endoplasmic reticulum membrane] + phosphatidate (1-16:0, 2-18:1) [endoplasmic reticulum membrane] + CDP [endoplasmic reticulum membrane]
   Genes: DGK1_SCHPO

550. CDP-diacylglycerol synthase (1-16:1, 2-18:1), ER membrane (No1)
   H+ [endoplasmic reticulum membrane] + phosphatidate (1-16:1, 2-18:1) [endoplasmic reticulum membrane] + CTP [endoplasmic reticulum membrane] + 3.1141e-05 prot_Q9P381 [cytoplasm] → diphosphate [endoplasmic reticulum membrane] + CDP-diacylglycerol (1-16:1, 2-18:1) [endoplasmic reticulum membrane]
   Genes: CDSH_SCHPO

551. PS synthase (1-16:1, 2-18:1), ER membrane (No1)
   CDP-diacylglycerol (1-16:1, 2-18:1) [endoplasmic reticulum membrane] + L-serine [endoplasmic reticulum membrane] + 0.00011871 prot_O94584 [cytoplasm] → H+ [endoplasmic reticulum membrane] + CMP [endoplasmic reticulum membrane] + phosphatidyl-L-serine (1-16:1, 2-18:1) [endoplasmic reticulum membrane]
   Genes: PSS_SCHPO

552. CDP-diacylglycerol synthase (1-16:1, 2-18:1), ER membrane (reversible) (No1)
   diphosphate [endoplasmic reticulum membrane] + CDP-diacylglycerol (1-16:1, 2-18:1) [endoplasmic reticulum membrane] + 3.1141e-05 prot_Q9P381 [cytoplasm] → H+ [endoplasmic reticulum membrane] + phosphatidate (1-16:1, 2-18:1) [endoplasmic reticulum membrane] + CTP [endoplasmic reticulum membrane]
   Genes: CDSH_SCHPO

553. PA phosphatase (1-16:1, 2-18:1), ER membrane, EC 3.1.3.4
   H2O + phosphatidate (1-16:1, 2-18:1) → phosphate + diglyceride (1-16:1, 2-18:1)  (endoplasmic reticulum membrane)
   Genes: NED1_SCHPO

554. ethanolaminephosphotransferase (1-16:1, 2-18:1), ER membrane, EC 2.7.8.1, 2.7.8.2
   diglyceride (1-16:1, 2-18:1) + CDP-ethanolamine → H+ + CMP + phosphatidylethanolamine (1-16:1, 2-18:1)  (endoplasmic reticulum membrane)
   Genes: YF3A_SCHPO

555. PE methyltransferase (1-16:1, 2-18:1), ER membrane (arm)
   S-adenosyl-L-methionine + phosphatidylethanolamine (1-16:1, 2-18:1) → pmet_r_2493  (endoplasmic reticulum membrane)
   Genes: CHO2_SCHPO or PLMT_SCHPO

556. PE methyltransferase (1-16:1, 2-18:1), ER membrane (No1)
   9.7012e-06 prot_O74787 [cytoplasm] + pmet_r_2493 [endoplasmic reticulum membrane] → H+ [endoplasmic reticulum membrane] + S-adenosyl-L-homocysteine [endoplasmic reticulum membrane] + phosphatidyl-N-methylethanolamine (1-16:1, 2-18:1) [endoplasmic reticulum membrane]
   Genes: CHO2_SCHPO

557. phosphatidyl-N-methylethanolamine methyltransferase (1-16:1, 2-18:1), ER membrane (No1)
   S-adenosyl-L-methionine [endoplasmic reticulum membrane] + phosphatidyl-N-methylethanolamine (1-16:1, 2-18:1) [endoplasmic reticulum membrane] + 3.9683e-05 prot_O74827 [cytoplasm] → H+ [endoplasmic reticulum membrane] + S-adenosyl-L-homocysteine [endoplasmic reticulum membrane] + phosphatidyl-N,N-dimethylethanolamine (1-16:1, 2-18:1) [endoplasmic reticulum membrane]
   Genes: PLMT_SCHPO

558. phosphatidyl-N,N-dimethylethanolamine methyltransferase (1-16:1, 2-18:1), ER membrane (No1)
   S-adenosyl-L-methionine [endoplasmic reticulum membrane] + phosphatidyl-N,N-dimethylethanolamine (1-16:1, 2-18:1) [endoplasmic reticulum membrane] + 3.9683e-05 prot_O74827 [cytoplasm] → H+ [endoplasmic reticulum membrane] + S-adenosyl-L-homocysteine [endoplasmic reticulum membrane] + phosphatidylcholine (1-16:1, 2-18:1) [endoplasmic reticulum membrane]
   Genes: PLMT_SCHPO

559. PE methyltransferase (1-16:1, 2-18:1), ER membrane (No2)
   3.9683e-05 prot_O74827 [cytoplasm] + pmet_r_2493 [endoplasmic reticulum membrane] → H+ [endoplasmic reticulum membrane] + S-adenosyl-L-homocysteine [endoplasmic reticulum membrane] + phosphatidyl-N-methylethanolamine (1-16:1, 2-18:1) [endoplasmic reticulum membrane]
   Genes: PLMT_SCHPO

560. cholinephosphotransferase (1-16:1, 2-18:1), ER membrane, EC 2.7.8.1, 2.7.8.2
   diglyceride (1-16:1, 2-18:1) + CDP-choline → H+ + CMP + phosphatidylcholine (1-16:1, 2-18:1)  (endoplasmic reticulum membrane)
   Genes: YF3A_SCHPO

561. DAG kinase (1-16:1, 2-18:1), ER membrane (No1)
   diglyceride (1-16:1, 2-18:1) [endoplasmic reticulum membrane] + CTP [endoplasmic reticulum membrane] + 1.3889e-05 prot_P87170 [cytoplasm] → H+ [endoplasmic reticulum membrane] + phosphatidate (1-16:1, 2-18:1) [endoplasmic reticulum membrane] + CDP [endoplasmic reticulum membrane]
   Genes: DGK1_SCHPO

562. CDP-diacylglycerol synthase (1-18:0, 2-18:1), ER membrane (No1)
   H+ [endoplasmic reticulum membrane] + phosphatidate (1-18:0, 2-18:1) [endoplasmic reticulum membrane] + CTP [endoplasmic reticulum membrane] + 3.1141e-05 prot_Q9P381 [cytoplasm] → diphosphate [endoplasmic reticulum membrane] + CDP-diacylglycerol (1-18:0, 2-18:1) [endoplasmic reticulum membrane]
   Genes: CDSH_SCHPO

563. PS synthase (1-18:0, 2-18:1), ER membrane (No1)
   CDP-diacylglycerol (1-18:0, 2-18:1) [endoplasmic reticulum membrane] + L-serine [endoplasmic reticulum membrane] + 0.00011871 prot_O94584 [cytoplasm] → H+ [endoplasmic reticulum membrane] + CMP [endoplasmic reticulum membrane] + phosphatidyl-L-serine (1-18:0, 2-18:1) [endoplasmic reticulum membrane]
   Genes: PSS_SCHPO

564. CDP-diacylglycerol synthase (1-18:0, 2-18:1), ER membrane (reversible) (No1)
   diphosphate [endoplasmic reticulum membrane] + CDP-diacylglycerol (1-18:0, 2-18:1) [endoplasmic reticulum membrane] + 3.1141e-05 prot_Q9P381 [cytoplasm] → H+ [endoplasmic reticulum membrane] + phosphatidate (1-18:0, 2-18:1) [endoplasmic reticulum membrane] + CTP [endoplasmic reticulum membrane]
   Genes: CDSH_SCHPO

565. PA phosphatase (1-18:0, 2-18:1), ER membrane, EC 3.1.3.4
   H2O + phosphatidate (1-18:0, 2-18:1) → phosphate + diglyceride (1-18:0, 2-18:1)  (endoplasmic reticulum membrane)
   Genes: NED1_SCHPO

566. ethanolaminephosphotransferase (1-18:0, 2-18:1), ER membrane, EC 2.7.8.1, 2.7.8.2
   diglyceride (1-18:0, 2-18:1) + CDP-ethanolamine → H+ + CMP + phosphatidylethanolamine (1-18:0, 2-18:1)  (endoplasmic reticulum membrane)
   Genes: YF3A_SCHPO

567. PE methyltransferase (1-18:0, 2-18:1), ER membrane (arm)
   S-adenosyl-L-methionine + phosphatidylethanolamine (1-18:0, 2-18:1) → pmet_r_2494  (endoplasmic reticulum membrane)
   Genes: CHO2_SCHPO or PLMT_SCHPO

568. PE methyltransferase (1-18:0, 2-18:1), ER membrane (No1)
   9.7012e-06 prot_O74787 [cytoplasm] + pmet_r_2494 [endoplasmic reticulum membrane] → H+ [endoplasmic reticulum membrane] + S-adenosyl-L-homocysteine [endoplasmic reticulum membrane] + phosphatidyl-N-methylethanolamine (1-18:0, 2-18:1) [endoplasmic reticulum membrane]
   Genes: CHO2_SCHPO

569. phosphatidyl-N-methylethanolamine methyltransferase (1-18:0, 2-18:1), ER membrane (No1)
   S-adenosyl-L-methionine [endoplasmic reticulum membrane] + phosphatidyl-N-methylethanolamine (1-18:0, 2-18:1) [endoplasmic reticulum membrane] + 3.9683e-05 prot_O74827 [cytoplasm] → H+ [endoplasmic reticulum membrane] + S-adenosyl-L-homocysteine [endoplasmic reticulum membrane] + phosphatidyl-N,N-dimethylethanolamine (1-18:0, 2-18:1) [endoplasmic reticulum membrane]
   Genes: PLMT_SCHPO

570. phosphatidyl-N,N-dimethylethanolamine methyltransferase (1-18:0, 2-18:1), ER membrane (No1)
   S-adenosyl-L-methionine [endoplasmic reticulum membrane] + phosphatidyl-N,N-dimethylethanolamine (1-18:0, 2-18:1) [endoplasmic reticulum membrane] + 3.9683e-05 prot_O74827 [cytoplasm] → H+ [endoplasmic reticulum membrane] + S-adenosyl-L-homocysteine [endoplasmic reticulum membrane] + phosphatidylcholine (1-18:0, 2-18:1) [endoplasmic reticulum membrane]
   Genes: PLMT_SCHPO

571. PE methyltransferase (1-18:0, 2-18:1), ER membrane (No2)
   3.9683e-05 prot_O74827 [cytoplasm] + pmet_r_2494 [endoplasmic reticulum membrane] → H+ [endoplasmic reticulum membrane] + S-adenosyl-L-homocysteine [endoplasmic reticulum membrane] + phosphatidyl-N-methylethanolamine (1-18:0, 2-18:1) [endoplasmic reticulum membrane]
   Genes: PLMT_SCHPO

572. cholinephosphotransferase (1-18:0, 2-18:1), ER membrane, EC 2.7.8.1, 2.7.8.2
   diglyceride (1-18:0, 2-18:1) + CDP-choline → H+ + CMP + phosphatidylcholine (1-18:0, 2-18:1)  (endoplasmic reticulum membrane)
   Genes: YF3A_SCHPO

573. DAG kinase (1-18:0, 2-18:1), ER membrane (No1)
   diglyceride (1-18:0, 2-18:1) [endoplasmic reticulum membrane] + CTP [endoplasmic reticulum membrane] + 1.3889e-05 prot_P87170 [cytoplasm] → H+ [endoplasmic reticulum membrane] + phosphatidate (1-18:0, 2-18:1) [endoplasmic reticulum membrane] + CDP [endoplasmic reticulum membrane]
   Genes: DGK1_SCHPO

574. CDP-diacylglycerol synthase (1-18:1, 2-18:1), ER membrane (No1)
   H+ [endoplasmic reticulum membrane] + phosphatidate (1-18:1, 2-18:1) [endoplasmic reticulum membrane] + CTP [endoplasmic reticulum membrane] + 3.1141e-05 prot_Q9P381 [cytoplasm] → diphosphate [endoplasmic reticulum membrane] + CDP-diacylglycerol (1-18:1, 2-18:1) [endoplasmic reticulum membrane]
   Genes: CDSH_SCHPO

575. PS synthase (1-18:1, 2-18:1), ER membrane (No1)
   CDP-diacylglycerol (1-18:1, 2-18:1) [endoplasmic reticulum membrane] + L-serine [endoplasmic reticulum membrane] + 0.00011871 prot_O94584 [cytoplasm] → H+ [endoplasmic reticulum membrane] + CMP [endoplasmic reticulum membrane] + phosphatidyl-L-serine (1-18:1, 2-18:1) [endoplasmic reticulum membrane]
   Genes: PSS_SCHPO

576. CDP-diacylglycerol synthase (1-18:1, 2-18:1), ER membrane (reversible) (No1)
   diphosphate [endoplasmic reticulum membrane] + CDP-diacylglycerol (1-18:1, 2-18:1) [endoplasmic reticulum membrane] + 3.1141e-05 prot_Q9P381 [cytoplasm] → H+ [endoplasmic reticulum membrane] + phosphatidate (1-18:1, 2-18:1) [endoplasmic reticulum membrane] + CTP [endoplasmic reticulum membrane]
   Genes: CDSH_SCHPO

577. PA phosphatase (1-18:1, 2-18:1), ER membrane, EC 3.1.3.4
   H2O + phosphatidate (1-18:1, 2-18:1) → phosphate + diglyceride (1-18:1, 2-18:1)  (endoplasmic reticulum membrane)
   Genes: NED1_SCHPO

578. ethanolaminephosphotransferase (1-18:1, 2-18:1), ER membrane, EC 2.7.8.1, 2.7.8.2
   diglyceride (1-18:1, 2-18:1) + CDP-ethanolamine → H+ + CMP + phosphatidylethanolamine (1-18:1, 2-18:1)  (endoplasmic reticulum membrane)
   Genes: YF3A_SCHPO

579. PE methyltransferase (1-18:1, 2-18:1), ER membrane (arm)
   S-adenosyl-L-methionine + phosphatidylethanolamine (1-18:1, 2-18:1) → pmet_r_2495  (endoplasmic reticulum membrane)
   Genes: CHO2_SCHPO or PLMT_SCHPO

580. PE methyltransferase (1-18:1, 2-18:1), ER membrane (No1)
   9.7012e-06 prot_O74787 [cytoplasm] + pmet_r_2495 [endoplasmic reticulum membrane] → H+ [endoplasmic reticulum membrane] + S-adenosyl-L-homocysteine [endoplasmic reticulum membrane] + phosphatidyl-N-methylethanolamine (1-18:1, 2-18:1) [endoplasmic reticulum membrane]
   Genes: CHO2_SCHPO

581. phosphatidyl-N-methylethanolamine methyltransferase (1-18:1, 2-18:1), ER membrane (No1)
   S-adenosyl-L-methionine [endoplasmic reticulum membrane] + phosphatidyl-N-methylethanolamine (1-18:1, 2-18:1) [endoplasmic reticulum membrane] + 3.9683e-05 prot_O74827 [cytoplasm] → H+ [endoplasmic reticulum membrane] + S-adenosyl-L-homocysteine [endoplasmic reticulum membrane] + phosphatidyl-N,N-dimethylethanolamine (1-18:1, 2-18:1) [endoplasmic reticulum membrane]
   Genes: PLMT_SCHPO

582. phosphatidyl-N,N-dimethylethanolamine methyltransferase (1-18:1, 2-18:1), ER membrane (No1)
   S-adenosyl-L-methionine [endoplasmic reticulum membrane] + phosphatidyl-N,N-dimethylethanolamine (1-18:1, 2-18:1) [endoplasmic reticulum membrane] + 3.9683e-05 prot_O74827 [cytoplasm] → H+ [endoplasmic reticulum membrane] + S-adenosyl-L-homocysteine [endoplasmic reticulum membrane] + phosphatidylcholine (1-18:1, 2-18:1) [endoplasmic reticulum membrane]
   Genes: PLMT_SCHPO

583. PE methyltransferase (1-18:1, 2-18:1), ER membrane (No2)
   3.9683e-05 prot_O74827 [cytoplasm] + pmet_r_2495 [endoplasmic reticulum membrane] → H+ [endoplasmic reticulum membrane] + S-adenosyl-L-homocysteine [endoplasmic reticulum membrane] + phosphatidyl-N-methylethanolamine (1-18:1, 2-18:1) [endoplasmic reticulum membrane]
   Genes: PLMT_SCHPO

584. cholinephosphotransferase (1-18:1, 2-18:1), ER membrane, EC 2.7.8.1, 2.7.8.2
   diglyceride (1-18:1, 2-18:1) + CDP-choline → H+ + CMP + phosphatidylcholine (1-18:1, 2-18:1)  (endoplasmic reticulum membrane)
   Genes: YF3A_SCHPO

585. DAG kinase (1-18:1, 2-18:1), ER membrane (No1)
   diglyceride (1-18:1, 2-18:1) [endoplasmic reticulum membrane] + CTP [endoplasmic reticulum membrane] + 1.3889e-05 prot_P87170 [cytoplasm] → H+ [endoplasmic reticulum membrane] + phosphatidate (1-18:1, 2-18:1) [endoplasmic reticulum membrane] + CDP [endoplasmic reticulum membrane]
   Genes: DGK1_SCHPO

586. 1-acyl-sn-glycerol-3-phosphate acyltransferase (1-18:0, 2-18:1), ER membrane (arm)
   oleoyl-CoA + 1-acyl-sn-glycerol 3-phosphate (18:0) → pmet_r_2337  (endoplasmic reticulum membrane)
   Genes: YLD2_SCHPO or ALE1_SCHPO

587. 1-acyl-sn-glycerol-3-phosphate acyltransferase (1-18:0, 2-18:1), ER membrane (No1)
   0.0037037 prot_Q9US20 [cytoplasm] + pmet_r_2337 [endoplasmic reticulum membrane] → CoA [endoplasmic reticulum membrane] + phosphatidate (1-18:0, 2-18:1) [endoplasmic reticulum membrane]
   Genes: YLD2_SCHPO

588. 1-acyl-sn-glycerol-3-phosphate acyltransferase (1-18:0, 2-18:1), ER membrane (No2)
   8.2305e-06 prot_O42916 [cytoplasm] + pmet_r_2337 [endoplasmic reticulum membrane] → CoA [endoplasmic reticulum membrane] + phosphatidate (1-18:0, 2-18:1) [endoplasmic reticulum membrane]
   Genes: ALE1_SCHPO

589. dihydroxyacetone phosphate acyltransferase (18:0), ER membrane (No1)
   stearoyl-CoA [endoplasmic reticulum membrane] + dihydroxyacetone phosphate [endoplasmic reticulum membrane] + 0.0047081 prot_Q9P7P0 [cytoplasm] → CoA [endoplasmic reticulum membrane] + acylglycerone phosphate (18:0) [endoplasmic reticulum membrane]
   Genes: YOL4_SCHPO

590. B-hydroxyacyl-CoA dehydratase (trans-octadec-2-enoyl-CoA) (reversible) (No1)
   H2O [endoplasmic reticulum membrane] + trans-octadec-2-enoyl-CoA [endoplasmic reticulum membrane] + 0.00019425 prot_O14346 [cytoplasm] → 3-hydroxyoctadecanoyl-CoA [endoplasmic reticulum membrane]
   Genes: HACD_SCHPO

591. glycerol-3-phosphate acyltransferase (16:0), ER membrane (No1)
   palmitoyl-CoA [endoplasmic reticulum membrane] + glycerol 3-phosphate [endoplasmic reticulum membrane] + 0.0017361 prot_Q9P7P0 [cytoplasm] → CoA [endoplasmic reticulum membrane] + 1-acyl-sn-glycerol 3-phosphate (16:0) [endoplasmic reticulum membrane]
   Genes: YOL4_SCHPO

592. 1-acyl-sn-glycerol-3-phosphate acyltransferase (1-16:0, 2-16:1), ER membrane (No1)
   palmitoleoyl-CoA(4-) [endoplasmic reticulum membrane] + 1-acyl-sn-glycerol 3-phosphate (16:0) [endoplasmic reticulum membrane] + 8.2305e-06 prot_O42916 [cytoplasm] → CoA [endoplasmic reticulum membrane] + phosphatidate (1-16:0, 2-16:1) [endoplasmic reticulum membrane]
   Genes: ALE1_SCHPO

593. 1-acyl-sn-glycerol-3-phosphate acyltransferase (1-16:0, 2-18:1), ER membrane (arm)
   oleoyl-CoA + 1-acyl-sn-glycerol 3-phosphate (16:0) → pmet_r_2333  (endoplasmic reticulum membrane)
   Genes: YLD2_SCHPO or ALE1_SCHPO

594. 1-acyl-sn-glycerol-3-phosphate acyltransferase (1-16:0, 2-18:1), ER membrane (No1)
   pmet_r_2333 [endoplasmic reticulum membrane] + 0.0037037 prot_Q9US20 [cytoplasm] → CoA [endoplasmic reticulum membrane] + phosphatidate (1-16:0, 2-18:1) [endoplasmic reticulum membrane]
   Genes: YLD2_SCHPO

595. 1-acyl-sn-glycerol-3-phosphate acyltransferase (1-16:0, 2-18:1), ER membrane (No2)
   8.2305e-06 prot_O42916 [cytoplasm] + pmet_r_2333 [endoplasmic reticulum membrane] → CoA [endoplasmic reticulum membrane] + phosphatidate (1-16:0, 2-18:1) [endoplasmic reticulum membrane]
   Genes: ALE1_SCHPO

596. dihydroxyacetone phosphate acyltransferase (16:0), ER membrane (No1)
   palmitoyl-CoA [endoplasmic reticulum membrane] + dihydroxyacetone phosphate [endoplasmic reticulum membrane] + 0.0017361 prot_Q9P7P0 [cytoplasm] → CoA [endoplasmic reticulum membrane] + acylglycerone phosphate (16:0) [endoplasmic reticulum membrane]
   Genes: YOL4_SCHPO

597. B-hydroxyacyl-CoA dehydratase (trans-hexadec-2-enoyl-CoA) (reversible) (No1)
   H2O [endoplasmic reticulum membrane] + trans-hexadec-2-enoyl-CoA [endoplasmic reticulum membrane] + 0.00019425 prot_O14346 [cytoplasm] → (S)-3-hydroxypalmitoyl-CoA [endoplasmic reticulum membrane]
   Genes: HACD_SCHPO

598. B-ketoacyl-CoA reductase ((S)-3-hydroxyhexacosanoyl-CoA) (No1)
   H+ [endoplasmic reticulum membrane] + 3-oxohexacosanoyl-CoA [endoplasmic reticulum membrane] + NADPH [endoplasmic reticulum membrane] + 7.716e-08 prot_Q10245 [cytoplasm] → NADP(+) [endoplasmic reticulum membrane] + (S)-3-hydroxyhexacosanoyl-CoA [endoplasmic reticulum membrane]
   Genes: MKAR_SCHPO

599. B-hydroxyacyl-CoA dehydratase (trans-hexacos-2-enoyl-CoA) (No1)
   (S)-3-hydroxyhexacosanoyl-CoA [endoplasmic reticulum membrane] + 0.00019425 prot_O14346 [cytoplasm] → H2O [endoplasmic reticulum membrane] + trans-hexacos-2-enoyl-CoA [endoplasmic reticulum membrane]
   Genes: HACD_SCHPO

600. trans-2-enoyl-CoA reductase (n-C26:0CoA) (No1)
   H+ [endoplasmic reticulum membrane] + NADPH [endoplasmic reticulum membrane] + trans-hexacos-2-enoyl-CoA [endoplasmic reticulum membrane] + 0.0064599 prot_O94511 [cytoplasm] → NADP(+) [endoplasmic reticulum membrane] + hexacosanoyl-CoA [endoplasmic reticulum membrane]
   Genes: YN67_SCHPO

601. B-hydroxyacyl-CoA dehydratase (trans-hexacos-2-enoyl-CoA) (reversible) (No1)
   H2O [endoplasmic reticulum membrane] + trans-hexacos-2-enoyl-CoA [endoplasmic reticulum membrane] + 0.00019425 prot_O14346 [cytoplasm] → (S)-3-hydroxyhexacosanoyl-CoA [endoplasmic reticulum membrane]
   Genes: HACD_SCHPO

602. glycerol-3-phosphate acyltransferase (16:1), ER membrane (No1)
   palmitoleoyl-CoA(4-) [endoplasmic reticulum membrane] + glycerol 3-phosphate [endoplasmic reticulum membrane] + 5.8851e-06 prot_Q9P7P0 [cytoplasm] → CoA [endoplasmic reticulum membrane] + 1-acyl-sn-glycerol 3-phosphate (16:1) [endoplasmic reticulum membrane]
   Genes: YOL4_SCHPO

603. 1-acyl-sn-glycerol-3-phosphate acyltransferase (1-16:1, 2-16:1), ER membrane (No1)
   palmitoleoyl-CoA(4-) [endoplasmic reticulum membrane] + 1-acyl-sn-glycerol 3-phosphate (16:1) [endoplasmic reticulum membrane] + 8.2305e-06 prot_O42916 [cytoplasm] → CoA [endoplasmic reticulum membrane] + phosphatidate (1-16:1, 2-16:1) [endoplasmic reticulum membrane]
   Genes: ALE1_SCHPO

604. 1-acyl-sn-glycerol-3-phosphate acyltransferase (1-16:1, 2-18:1), ER membrane (arm)
   oleoyl-CoA + 1-acyl-sn-glycerol 3-phosphate (16:1) → pmet_r_2335  (endoplasmic reticulum membrane)
   Genes: YLD2_SCHPO or ALE1_SCHPO

605. 1-acyl-sn-glycerol-3-phosphate acyltransferase (1-16:1, 2-18:1), ER membrane (No1)
   0.0037037 prot_Q9US20 [cytoplasm] + pmet_r_2335 [endoplasmic reticulum membrane] → CoA [endoplasmic reticulum membrane] + phosphatidate (1-16:1, 2-18:1) [endoplasmic reticulum membrane]
   Genes: YLD2_SCHPO

606. 1-acyl-sn-glycerol-3-phosphate acyltransferase (1-16:1, 2-18:1), ER membrane (No2)
   8.2305e-06 prot_O42916 [cytoplasm] + pmet_r_2335 [endoplasmic reticulum membrane] → CoA [endoplasmic reticulum membrane] + phosphatidate (1-16:1, 2-18:1) [endoplasmic reticulum membrane]
   Genes: ALE1_SCHPO

607. glycerol-3-phosphate acyltransferase (18:1), ER membrane (No1)
   oleoyl-CoA [endoplasmic reticulum membrane] + glycerol 3-phosphate [endoplasmic reticulum membrane] + 0.0037037 prot_Q9P7P0 [cytoplasm] → CoA [endoplasmic reticulum membrane] + 1-acyl-sn-glycerol 3-phosphate (18:1) [endoplasmic reticulum membrane]
   Genes: YOL4_SCHPO

608. 1-acyl-sn-glycerol-3-phosphate acyltransferase (1-18:1, 2-16:1), ER membrane (No1)
   palmitoleoyl-CoA(4-) [endoplasmic reticulum membrane] + 1-acyl-sn-glycerol 3-phosphate (18:1) [endoplasmic reticulum membrane] + 8.2305e-06 prot_O42916 [cytoplasm] → CoA [endoplasmic reticulum membrane] + phosphatidate (1-18:1, 2-16:1) [endoplasmic reticulum membrane]
   Genes: ALE1_SCHPO

609. 1-acyl-sn-glycerol-3-phosphate acyltransferase (1-18:1, 2-18:1), ER membrane (arm)
   oleoyl-CoA + 1-acyl-sn-glycerol 3-phosphate (18:1) → pmet_r_2339  (endoplasmic reticulum membrane)
   Genes: YLD2_SCHPO or ALE1_SCHPO

610. 1-acyl-sn-glycerol-3-phosphate acyltransferase (1-18:1, 2-18:1), ER membrane (No1)
   0.0037037 prot_Q9US20 [cytoplasm] + pmet_r_2339 [endoplasmic reticulum membrane] → CoA [endoplasmic reticulum membrane] + phosphatidate (1-18:1, 2-18:1) [endoplasmic reticulum membrane]
   Genes: YLD2_SCHPO

611. 1-acyl-sn-glycerol-3-phosphate acyltransferase (1-18:1, 2-18:1), ER membrane (No2)
   8.2305e-06 prot_O42916 [cytoplasm] + pmet_r_2339 [endoplasmic reticulum membrane] → CoA [endoplasmic reticulum membrane] + phosphatidate (1-18:1, 2-18:1) [endoplasmic reticulum membrane]
   Genes: ALE1_SCHPO

612. dihydroxyacetone phosphate acyltransferase (16:1), ER membrane (No1)
   palmitoleoyl-CoA(4-) [endoplasmic reticulum membrane] + dihydroxyacetone phosphate [endoplasmic reticulum membrane] + 5.8851e-06 prot_Q9P7P0 [cytoplasm] → CoA [endoplasmic reticulum membrane] + acylglycerone phosphate (16:1) [endoplasmic reticulum membrane]
   Genes: YOL4_SCHPO

613. dihydroxyacetone phosphate acyltransferase (18:1), ER membrane (No1)
   oleoyl-CoA [endoplasmic reticulum membrane] + dihydroxyacetone phosphate [endoplasmic reticulum membrane] + 0.0037037 prot_Q9P7P0 [cytoplasm] → CoA [endoplasmic reticulum membrane] + acylglycerone phosphate (18:1) [endoplasmic reticulum membrane]
   Genes: YOL4_SCHPO

614. glycerol-3-phosphate acyltransferase (16:0), lipid particle (No1)
   glycerol 3-phosphate [lipid particle] + palmitoyl-CoA [lipid particle] + 0.0017361 prot_Q9P7P0 [cytoplasm] → CoA [lipid particle] + 1-acyl-sn-glycerol 3-phosphate (16:0) [lipid particle]
   Genes: YOL4_SCHPO

615. 1-acyl-sn-glycerol-3-phosphate acyltransferase (1-16:0, 2-18:1), lipid particle (arm)
   oleoyl-CoA + 1-acyl-sn-glycerol 3-phosphate (16:0) → pmet_r_2340  (lipid particle)
   Genes: YLD2_SCHPO or YEX5_SCHPO

616. 1-acyl-sn-glycerol-3-phosphate acyltransferase (1-16:0, 2-18:1), lipid particle (No1)
   0.0037037 prot_Q9US20 [cytoplasm] + pmet_r_2340 [lipid particle] → CoA [lipid particle] + phosphatidate (1-16:0, 2-18:1) [lipid particle]
   Genes: YLD2_SCHPO

617. 1-acyl-sn-glycerol-3-phosphate acyltransferase (1-16:0, 2-18:1), lipid particle (No2)
   pmet_r_2340 [lipid particle] + 2.05e-05 prot_Q9Y827 [cytoplasm] → CoA [lipid particle] + phosphatidate (1-16:0, 2-18:1) [lipid particle]
   Genes: YEX5_SCHPO

618. glycerol-3-phosphate acyltransferase (16:1), lipid particle (No1)
   glycerol 3-phosphate [lipid particle] + palmitoleoyl-CoA(4-) [lipid particle] + 5.8851e-06 prot_Q9P7P0 [cytoplasm] → CoA [lipid particle] + 1-acyl-sn-glycerol 3-phosphate (16:1) [lipid particle]
   Genes: YOL4_SCHPO

619. 1-acyl-sn-glycerol-3-phosphate acyltransferase (1-16:1, 2-18:1), lipid particle (arm)
   oleoyl-CoA + 1-acyl-sn-glycerol 3-phosphate (16:1) → pmet_r_2341  (lipid particle)
   Genes: YLD2_SCHPO or YEX5_SCHPO

620. 1-acyl-sn-glycerol-3-phosphate acyltransferase (1-16:1, 2-18:1), lipid particle (No1)
   0.0037037 prot_Q9US20 [cytoplasm] + pmet_r_2341 [lipid particle] → CoA [lipid particle] + phosphatidate (1-16:1, 2-18:1) [lipid particle]
   Genes: YLD2_SCHPO

621. 1-acyl-sn-glycerol-3-phosphate acyltransferase (1-16:1, 2-18:1), lipid particle (No2)
   2.05e-05 prot_Q9Y827 [cytoplasm] + pmet_r_2341 [lipid particle] → CoA [lipid particle] + phosphatidate (1-16:1, 2-18:1) [lipid particle]
   Genes: YEX5_SCHPO